A KEGG organism pathway
Organism: Wenyingzhuangia fucanilytica (Prokaryotes > Bacteria > Bacteroidota > Wenyingzhuangia)
Projected from a reference pathway through KEGG orthologs, so not all of it need apply to this organism.

## Reactions
  di-trans,poly-cis-Undecaprenyl diphosphate => di-trans,poly-cis-Undecaprenyl phosphate. di-trans,poly-cis-Undecaprenyl diphosphate + H2O <=> di-trans,poly-cis-Undecaprenyl phosphate + Orthophosphate (R05627, EC 3.6.1.27). Catalysed by undecaprenyl-diphosphatase: AXE80_11805; undecaprenyl-diphosphatase: AXE80_12430.

This pathway is Teichoic acid biosynthesis - Wenyingzhuangia fucanilytica.
KEGG pathway wfu00552
Class: Metabolism > Glycan biosynthesis and metabolism
